Organism: Sus scrofa

Inferred computationally, by protein orthology, from the curated human pathway; names of forms and residue numbers follow that pathway's proteins.

Steps (the source gives no order):

(1) PTGS2 dimer oxidises EPA to PGH3
Inputs: EPA + O2
Outputs: PGH3
Takes place in: cytosol
Catalyst: PTGS2 dimer [endoplasmic reticulum membrane], oxidoreductase activity, acting on single donors with incorporation of molecular oxygen (active unit: PTGS2) (EC 1.13)
Where:
  EPA = all-cis-5,8,11,14,17-icosapentaenoate
  PGH3 = prostaglandin H3(1-)
  PTGS2 dimer = complex of 2 PTGS2, heme b
References, PMID: 11786541, 20436486, 12391014, 17519235, 6578214, 23734181

(2) Ac-PTGS2 dimer oxidises DPAn-3 to 17-HDPAn-3
Inputs: O2 + DPAn-3
Outputs: 17-HDPAn-3
Takes place in: cytosol
Catalyst: Ac-PTGS2 dimer [endoplasmic reticulum membrane], oxidoreductase activity, acting on single donors with incorporation of molecular oxygen (active unit: O-acetyl-L-serine-PTGS2) (EC 1.13)
Where:
  DPAn-3 = (7Z,10Z,13Z,16Z,19Z)-docosapentaenoate
  17-HDPAn-3 = (7Z,10Z,13Z,15E,19Z)-17-hydroperoxydocosapentaenoate
  Ac-PTGS2 dimer = complex of O-acetyl-L-serine-PTGS2, PTGS2, heme b
  O-acetyl-L-serine-PTGS2: with O-acetyl-L-serine at 516
References, PMID: 20436486, 26859324, 12391014, 23786234

(3) PTGS2 dimer oxidises DHA to 13-HDHA
Inputs: O2 + DHA + AH2
Outputs: 13-HDHA + A
Takes place in: cytosol
Catalyst: PTGS2 dimer [endoplasmic reticulum membrane], oxidoreductase activity, acting on single donors with incorporation of molecular oxygen (active unit: PTGS2) (EC 1.13)
Where:
  DHA = (4Z,7Z,10Z,13Z,16Z,19Z)-docosahexaenoate
  AH2 = hydrogen donor
  13-HDHA = (4Z,7Z,10Z,14E,16Z,19Z)-13-hydroxydocosahexaenoate
  A = hydrogen acceptor
References, PMID: 20436486, 26712011, 12391014

(4) ALOX5 oxidises DPAn-3 to 7-HDPAn-3
Inputs: O2 + DPAn-3
Outputs: 7-HDPAn-3
Takes place in: cytosol
Catalyst: ALOX5(1-674), oxidoreductase activity, acting on single donors with incorporation of molecular oxygen (EC 1.13)
Where:
  7-HDPAn-3 = (8E,10Z,13Z,16Z,19Z)-7-hydroxydocosapentaenoate
References, PMID: 24736647

(5) Ac-PTGS2 dimer oxidises DHA to 17-HDHA (macrophages)
Inputs: O2 + DHA
Outputs: 17-HDHA
Takes place in: cytosol
Catalyst: Ac-PTGS2 dimer [endoplasmic reticulum membrane], oxidoreductase activity, acting on single donors with incorporation of molecular oxygen (active unit: O-acetyl-L-serine-PTGS2) (EC 1.13)
Where:
  17-HDHA = (4Z,7Z,10Z,13Z,15E,19Z)-17-hydroxydocosahexaenoate
References, PMID: 20436486, 26859324, 12391014, 23786234
Follows, from another pathway: ASA- acetylates PTGS2

(6) ALOX5 oxidises EPA to 5-HEPE
Inputs: EPA + O2
Outputs: 5-HEPE
Takes place in: cytosol
Catalyst: ALOX5(1-674), oxidoreductase activity, acting on single donors with incorporation of molecular oxygen (EC 1.13)
References, PMID: 24736647, 8847485

(7) ALOX5 oxidises DHA to 7-HDHA
Inputs: O2 + DHA
Outputs: 7-HDHA
Takes place in: cytosol
Catalyst: ALOX5(1-674), oxidoreductase activity, acting on single donors with incorporation of molecular oxygen (EC 1.13)
Where:
  7-HDHA = (4Z,8E,10Z,13Z,16Z,19Z)-7-hydroxydocosahexaenoate
References, PMID: 24736647

Participating genes (2): ALOX5, PTGS2

Pathway: Biosynthesis of electrophilic ω-3 PUFA oxo-derivatives
Reactome R-SSC-9027604; GO: long-chain fatty acid biosynthetic process (GO:0042759)

Part of: Biosynthesis of specialized proresolving mediators (SPMs)

References, PMID: 24201219, 26290393, 21967980, 26339618